A KEGG organism pathway
Organism: Paraburkholderia pallida (Prokaryotes > Bacteria > Betaproteobacteria > Paraburkholderia)
Genes are placed on KEGG's reference pathway by orthology. The organism may not use every step.

Reactions
- (3S,6R)-6-Isopropenyl-3-methyl-2-oxo-oxepanone => (5R)-6-Hydroxy-5-isopropenyl-2-methylhexanoate. (3S,6R)-6-Isopropenyl-3-methyl-2-oxo-oxepanone + H2O <=> (5R)-6-Hydroxy-5-isopropenyl-2-methylhexanoate (R06391, EC 3.1.1.83). Catalysed by epsilon-lactone hydrolase: E1956_33655, E1956_01000, E1956_37465.
- (4R,7R)-4-Isopropenyl-7-methyl-2-oxo-oxepanone => (3R)-6-Hydroxy-3-isopropenyl-heptanoate. (4R,7R)-4-Isopropenyl-7-methyl-2-oxo-oxepanone + H2O <=> (3R)-6-Hydroxy-3-isopropenyl-heptanoate (R06390, EC 3.1.1.83). Catalysed by epsilon-lactone hydrolase: E1956_33655, E1956_01000, E1956_37465.
- Perillyl aldehyde => Perillic acid. Perillyl aldehyde + H2O + NAD+ <=> Perillic acid + NADH + H+ (R06366, EC 1.2.1.3). Catalysed by aldehyde dehydrogenase (NAD+): E1956_14330, E1956_16095, E1956_24285, E1956_34455, E1956_35970, E1956_40910, E1956_42920, E1956_11100, E1956_16130.
- (3S,6S)-6-Isopropenyl-3-methyl-2-oxo-oxepanone => (5S)-6-Hydroxy-5-isopropenyl-2-methylhexanoate. (3S,6S)-6-Isopropenyl-3-methyl-2-oxo-oxepanone + H2O <=> (5S)-6-Hydroxy-5-isopropenyl-2-methylhexanoate (R06393, EC 3.1.1.83). Catalysed by epsilon-lactone hydrolase: E1956_33655, E1956_01000, E1956_37465.
- (4S,7R)-4-Isopropenyl-7-methyl-2-oxo-oxepanone => (3S)-6-Hydroxy-3-isopropenyl-heptanoate. (4S,7R)-4-Isopropenyl-7-methyl-2-oxo-oxepanone + H2O <=> (3S)-6-Hydroxy-3-isopropenyl-heptanoate (R06392, EC 3.1.1.83). Catalysed by epsilon-lactone hydrolase: E1956_33655, E1956_01000, E1956_37465.

This pathway is Limonene and pinene degradation - Paraburkholderia pallida.
KEGG pathway ppai00903
Class: Metabolism > Metabolism of terpenoids and polyketides
